One subsystem of EMBL GEMs Thermomonospora chromogena DSM 43794, a genome-scale metabolic model of Thermomonospora chromogena DSM 43794: 123 reactions and 115 genes.
The model file names no subsystems; reactions are grouped by the subsystem or pathway that their identifiers have in BiGG, VMH, KEGG or MetaCyc, so a group may be only a fragment of its pathway.

- Chorismate + L-Glutamine -> 4-amino-4-deoxychorismate + L-Glutamate in the cytosol. 4-amino-4-deoxychorismate synthase (EC 2.6.1.85), encoded by WP_093258480.1 and WP_093261449.1.
- 4-amino-4-deoxychorismate -> 4-Aminobenzoate + H+ + Pyruvate in the cytosol. 4-aminobenzoate synthase (EC 4.1.3.38), encoded by WP_093261904.1.
- 4-Aminobenzoate + 6-hydroxymethyl-dihydropterin pyrophosphate -> Dihydropteroate + Diphosphate in the cytosol. Dihydropteroate synthase (EC 2.5.1.15), encoded by WP_093258223.1 or WP_093260504.1.
- ATP + Dihydropteroate + L-Glutamate -> ADP + 7,8-Dihydrofolate + H+ + Phosphate in the cytosol. Dihydrofolate synthase (EC 6.3.2.17), encoded by WP_093262793.1.
- 7,8-Dihydrofolate + H+ + NADPH <-> NADP+ + 5,6,7,8-Tetrahydrofolate in the cytosol. Dihydrofolate reductase (EC 1.5.1.3), encoded by WP_093256832.1.
- Glyceraldehyde 3-phosphate + H+ + Pyruvate -> CO2 + 1-deoxy-D-xylulose 5-phosphate in the cytosol. 1-deoxy-D-xylulose 5-phosphate synthase (EC 2.2.1.7), encoded by WP_093262354.1.
- 1-deoxy-D-xylulose 5-phosphate + H+ + NADPH -> 2-C-methyl-D-erythritol 4-phosphate + NADP+ in the cytosol. 1-deoxy-D-xylulose reductoisomerase (EC 1.1.1.267), encoded by WP_093259546.1.
- 2-C-methyl-D-erythritol 4-phosphate + CTP + H+ -> 4-(cytidine 5'-diphospho)-2-C-methyl-D-erythritol + Diphosphate in the cytosol. 2-C-methyl-D-erythritol 4-phosphate cytidylyltransferase (EC 2.7.7.60), encoded by WP_093259173.1.
- 4-(cytidine 5'-diphospho)-2-C-methyl-D-erythritol + ATP -> 2-phospho-4-(cytidine 5'-diphospho)-2-C-methyl-D-erythritol + ADP + H+ in the cytosol. 4-(cytidine 5'-diphospho)-2-C-methyl-D-erythritol kinase (EC 2.7.1.148), encoded by WP_093257898.1.
- 2-phospho-4-(cytidine 5'-diphospho)-2-C-methyl-D-erythritol -> 2-C-methyl-D-erythritol 2,4-cyclodiphosphate + CMP in the cytosol. 2-C-methyl-D-erythritol 2,4-cyclodiphosphate synthase (EC 4.6.1.12), encoded by WP_093258962.1.
- 2-C-methyl-D-erythritol 2,4-cyclodiphosphate + NADH -> 1-hydroxy-2-methyl-2-(E)-butenyl 4-diphosphate + H2O + NAD+ in the cytosol. 2C-methyl-D-erythritol 2,4 cyclodiphosphate dehydratase, encoded by WP_093259547.1.
- H+ + 1-hydroxy-2-methyl-2-(E)-butenyl 4-diphosphate + NADH -> Dimethylallyl diphosphate + H2O + NAD+ in the cytosol. 1-hydroxy-2-methyl-2-(E)-butenyl 4-diphosphate reductase (dmpp) (EC 1.17.1.2), encoded by WP_093257787.1 or WP_093260248.1.
- Dimethylallyl diphosphate + Isopentenyl diphosphate -> Geranyl diphosphate + Diphosphate in the cytosol. Dimethylallyltranstransferase (EC 2.5.1.1), encoded by WP_093260225.1.
- Geranyl diphosphate + Isopentenyl diphosphate -> Farnesyl diphosphate + Diphosphate in the cytosol. Geranyltranstransferase (EC 2.5.1.10), encoded by WP_093257820.1 or WP_093260225.1 or WP_093262434.1.
- Farnesyl diphosphate + 5 Isopentenyl diphosphate -> All-trans-Octaprenyl diphosphate + 5 Diphosphate in the cytosol. Octaprenyl pyrophosphate synthase (EC 2.5.1.90), encoded by WP_093258796.1 or WP_093260029.1.
- 1,4-Dihydroxy-2-naphthoate + All-trans-Octaprenyl diphosphate -> 2-Demethylmenaquinone 8 + CO2 + H+ + Diphosphate in the cytosol. 1,4-dihydroxy-2-naphthoate octaprenyltransferase, encoded by WP_093259586.1.
- 2-Demethylmenaquinone 8 + S-Adenosyl-L-methionine -> S-Adenosyl-L-homocysteine + H+ + Menaquinone 8 in the cytosol. S-adenosylmethione:2-demethylmenaquinone methyltransferase, encoded by WP_093258852.1 or WP_093259965.1 or WP_093261078.1.
- Isopentenyl diphosphate <-> Dimethylallyl diphosphate in the cytosol. Isopentenyl-diphosphate D-isomerase (EC 5.3.3.2), encoded by WP_093258353.1.
- H+ + 1-hydroxy-2-methyl-2-(E)-butenyl 4-diphosphate + NADH -> H2O + Isopentenyl diphosphate + NAD+ in the cytosol. 1-hydroxy-2-methyl-2-(E)-butenyl 4-diphosphate reductase (ipdp) (EC 1.17.1.2), encoded by WP_093257787.1 or WP_093260248.1.
- 1-deoxy-D-xylulose 5-phosphate + NAD+ + O-Phospho-4-hydroxy-L-threonine -> CO2 + H+ + 2 H2O + NADH + Pyridoxine 5'-phosphate + Phosphate in the cytosol. Pyridoxine 5'-phosphate synthase, no gene assigned.
- O2 + Pyridoxine 5'-phosphate -> Hydrogen peroxide + Pyridoxal 5'-phosphate in the cytosol. Pyridoxine 5'-phosphate oxidase (EC 1.4.3.5), encoded by WP_093258983.1 or WP_093259056.1.
- D-Alanine + Pyridoxal 5'-phosphate -> Pyridoxamine 5'-phosphate + Pyruvate in the cytosol. D-alanine transaminase, no gene assigned.
- H2O + Pyridoxamine 5'-phosphate -> Phosphate + Pyridoxamine in the cytosol. Hypothetical enyme (EC 3.1.3.74), encoded by WP_093260384.1.
- H2O + O2 + Pyridoxamine 5'-phosphate -> Hydrogen peroxide + Ammonium + Pyridoxal 5'-phosphate in the cytosol. Pyridoxamine 5'-phosphate oxidase (EC 1.4.3.5), encoded by WP_093258983.1 or WP_093259056.1.
- H2O + Pyridoxal 5'-phosphate -> Phosphate + Pyridoxal in the cytosol. Pyridoxal 5-phosphate phosphatase (EC 3.1.3.74), encoded by WP_093258501.1 or WP_093260384.1.
- ATP + Pyridoxal -> ADP + H+ + Pyridoxal 5'-phosphate in the cytosol. Pyridoxal kinase (EC 2.7.1.35), no gene assigned.
- H2O + Pyridoxine 5'-phosphate -> Phosphate + Pyridoxine in the cytosol. Pyridoxine 5-phosphate phosphatase (EC 3.1.3.74), encoded by WP_093258501.1 or WP_093260384.1.
- ATP + L-Cysteine + 1-deoxy-D-xylulose 5-phosphate + L-Tyrosine -> 4-Methyl-5-(2-phosphoethyl)-thiazole + L-Alanine + AMP + CO2 + H+ + H2O + Diphosphate + 4-Hydroxy-benzyl alcohol in the cytosol. Thiazole phosphate synthesis, encoded by WP_093260019.1 or WP_093264117.1.
- 2-Methyl-4-amino-5-hydroxymethylpyrimidine diphosphate + 4-Methyl-5-(2-phosphoethyl)-thiazole + H+ -> Diphosphate + Thiamin monophosphate in the cytosol. Thiamine-phosphate diphosphorylase (EC 2.5.1.3), encoded by WP_093257346.1 or WP_093260027.1.
- ATP + Thiamin monophosphate -> ADP + Thiamine diphosphate in the cytosol. Thiamine-phosphate kinase (EC 2.7.4.16), encoded by WP_093257348.1.
- 2-Oxoglutarate + H+ + Thiamine diphosphate -> CO2 + Succinate semialdehyde-thiamin diphosphate anion in the cytosol. 2-oxoglutarate decarboxylase (EC 4.1.1.71), encoded by WP_093260815.1.
- Isochorismate + Succinate semialdehyde-thiamin diphosphate anion -> 2-Succinyl-6-hydroxy-2,4-cyclohexadiene-1-carboxylate + Pyruvate + Thiamine diphosphate in the cytosol. 2-succinyl-6-hydroxy-2,4-cyclohexadiene 1-carboxylate synthase, encoded by WP_093260815.1.
- 2-Succinyl-6-hydroxy-2,4-cyclohexadiene-1-carboxylate -> H2O + O-Succinylbenzoate in the cytosol. O-succinylbenzoate-CoA synthase (EC 4.2.1.113), encoded by WP_093261074.1.
- ATP + CoA + O-Succinylbenzoate -> AMP + Diphosphate + O-Succinylbenzoyl-CoA in the cytosol. O-succinylbenzoate-CoA ligase (EC 6.2.1.26), encoded by WP_093260813.1.
- H+ + O-Succinylbenzoyl-CoA -> 1,4-dihydroxy-2-napthoyl-CoA + H2O in the cytosol. 1,4-dihydroxy-2-napthoyl-CoA synthase, encoded by WP_093264312.1.
- 1,4-dihydroxy-2-napthoyl-CoA + H2O -> CoA + 1,4-Dihydroxy-2-naphthoate + H+ in the cytosol. 1,4-dihydroxy-2-napthoyl-CoA thioesterase, no gene assigned.
- O-Succinylbenzoyl-CoA -> CoA + 1,4-Dihydroxy-2-naphthoate in the cytosol. Naphthoate synthase (EC 4.1.3.36), encoded by WP_093264312.1.
- 2 H2O + Thiamine diphosphate -> H+ + 2 Phosphate + Thiamin in the cytosol. Acidphosphatase (EC 3.1.3.2), encoded by WP_093259229.1.
- ATP + L-Cysteine + L-Glutamate -> ADP + Gamma-L-Glutamyl-L-cysteine + H+ + Phosphate in the cytosol. Gamma-glutamylcysteine synthetase (EC 6.3.2.2), encoded by WP_093261467.1.
- ATP + Gamma-L-Glutamyl-L-cysteine + Glycine -> ADP + Reduced glutathione + H+ + Phosphate in the cytosol. Glutathione synthetase (EC 6.3.2.3), no gene assigned.
- Oxidized glutathione + H+ + NADPH <-> 2 Reduced glutathione + NADP+ in the cytosol. Glutathione oxidoreductase (EC 1.8.1.7), encoded by WP_093264558.1.
- ATP + L-Glutamate + TRNA (Glu) -> AMP + L-Glutamyl-tRNA(Glu) + Diphosphate in the cytosol. Glutamyl-tRNA synthetase (EC 6.1.1.24), encoded by WP_093257368.1.
- L-Glutamyl-tRNA(Glu) + H+ + NADPH -> L-Glutamate 1-semialdehyde + NADP+ + TRNA (Glu) in the cytosol. Glutamyl-tRNA reductase (EC 1.2.1.70), encoded by WP_093258766.1.
- L-Glutamate 1-semialdehyde <-> 5-Amino-4-oxopentanoate in the cytosol. Glutamate-1-semialdehyde aminotransferase (EC 5.4.3.8), encoded by WP_093258771.1.
- 2 5-Amino-4-oxopentanoate -> H+ + 2 H2O + Porphobilinogen in the cytosol. Porphobilinogen synthase (EC 4.2.1.24), encoded by WP_093258769.1.
- H2O + 4 Porphobilinogen -> Hydroxymethylbilane + 4 Ammonium in the cytosol. Hydroxymethylbilane synthase (EC 4.3.1.8), encoded by WP_093258767.1.
- Hydroxymethylbilane -> H2O + Uroporphyrinogen III in the cytosol. Uroporphyrinogen-III synthase (EC 4.2.1.75), encoded by WP_093258768.1.
- 2 S-Adenosyl-L-methionine + Uroporphyrinogen III -> 2 S-Adenosyl-L-homocysteine + Dihydrosirohydrochlorin + H+ in the cytosol. Uroporphyrinogen methyltransferase (EC 2.1.1.107), encoded by WP_093262851.1.
- Dihydrosirohydrochlorin + NAD+ -> H+ + NADH + Sirohydrochlorin in the cytosol. Sirohydrochlorin dehydrogenase (NAD) (EC 1.3.1.76), encoded by WP_093262851.1.
- Fe2+ + Sirohydrochlorin -> 3 H+ + Siroheme in the cytosol. Sirohydrochlorin ferrochelatase (EC 4.99.1.4), encoded by WP_093262851.1.
- Dihydrosirohydrochlorin + NAD+ -> H+ + NADH + Sirohydrochlorin 2 in the cytosol. SHCHD3, encoded by WP_093262851.1.
- 4 H+ + Uroporphyrinogen III -> 4 CO2 + Coproporphyrinogen III in the cytosol. Uroporphyrinogen decarboxylase (uroporphyrinogen III) (EC 4.1.1.37), encoded by WP_093264658.1.
- Coproporphyrinogen III + 2 H+ + O2 -> 2 CO2 + 2 H2O + Protoporphyrinogen IX in the cytosol. Coproporphyrinogen oxidase (O2 required) (EC 1.3.3.3), encoded by WP_093259661.1.
- 1.5 O2 + Protoporphyrinogen IX -> 3 H2O + Protoporphyrin in the cytosol. Protoporphyrinogen oxidase (aerobic) (EC 1.3.3.4), encoded by WP_093262344.1.
- Fe2+ + Protoporphyrin -> 2 H+ + Protoheme in the cytosol. Ferrochelatase (EC 4.99.1.1), encoded by WP_093262415.1.
- L-Glutamate + 2-Oxo-3-hydroxy-4-phosphobutanoate <-> 2-Oxoglutarate + O-Phospho-4-hydroxy-L-threonine in the cytosol. O-Phospho-4-hydroxy-L-threonine:2-oxoglutarate aminotransferase (EC 2.6.1.52), encoded by WP_093258981.1.
- H2O + O-Phospho-4-hydroxy-L-threonine -> 4-Hydroxy-L-threonine + Phosphate in the cytosol. 4-Hydroxy-L-threonine synthase (EC 4.2.3.1), encoded by WP_093259346.1 or WP_093263705.1.
- 4-Hydroxy-L-threonine + ATP -> ADP + H+ + O-Phospho-4-hydroxy-L-threonine in the cytosol. 4-Hydroxy-L-threonine kinase (EC 2.7.1), no gene assigned.
- 2-Demethylmenaquinol 8 + S-Adenosyl-L-methionine -> S-Adenosyl-L-homocysteine + H+ + Menaquinol 8 in the cytosol. S-adenosylmethione:2-demthylmenaquinole methyltransferase (menaquinone 8) (EC 2.1.1.163), encoded by WP_093256817.1 or WP_093258852.1 or WP_093261078.1.
- 5-amino-1-(5-phospho-D-ribosyl)imidazole + H2O -> 4-Amino-2-methyl-5-phosphomethylpyrimidine + 2 Formate + 4 H+ in the cytosol. 4-amino-2-methyl-5-phosphomethylpyrimidine synthetase, encoded by WP_093260914.1.
- 4-Amino-2-methyl-5-phosphomethylpyrimidine + ATP -> 2-Methyl-4-amino-5-hydroxymethylpyrimidine diphosphate + ADP in the cytosol. Phosphomethylpyrimidine kinase (EC 2.7.4.7), encoded by WP_093257346.1.
- 5-amino-1-(5-phospho-D-ribosyl)imidazole + H2O + NAD+ -> 4-Amino-2-methyl-5-phosphomethylpyrimidine + 2 Formate + 3 H+ + NADH in the cytosol. 4-amino-2-methyl-5-phosphomethylpyrimidine synthetase, encoded by WP_093260914.1.
- 5-Amino-6-(5'-phosphoribosylamino)uracil + H+ + NADPH -> 5-Amino-6-(5'-phosphoribitylamino)uracil + NADP+ in the cytosol. 5-amino-6-(5-phosphoribosylamino)uracil reductase (EC 1.1.1.193), encoded by WP_093256832.1 or WP_093262330.1.
- 5-Amino-6-(5'-phosphoribitylamino)uracil + H2O -> 4-(1-D-Ribitylamino)-5-aminouracil + Phosphate in the cytosol. Pyrimidine phosphatase (EC 3.1.3.-), no gene assigned.
- 4-(1-D-Ribitylamino)-5-aminouracil + 3,4-dihydroxy-2-butanone 4-phosphate -> 6,7-Dimethyl-8-(1-D-ribityl)lumazine + 2 H2O + Phosphate in the cytosol. Riboflavin synthase (EC 2.5.1.78), encoded by WP_093260082.1 and WP_093260086.1.
- 2 6,7-Dimethyl-8-(1-D-ribityl)lumazine -> 4-(1-D-Ribitylamino)-5-aminouracil + Riboflavin in the cytosol. Riboflavin synthase (EC 2.5.1.9), encoded by WP_093260082.1 and WP_093260086.1.
- ATP + Riboflavin -> ADP + FMN + H+ in the cytosol. Riboflavin kinase (EC 2.7.1.26), encoded by WP_093259580.1 or WP_093261679.1.
- ATP + FMN + H+ -> FAD + Diphosphate in the cytosol. FMN adenylyltransferase (EC 2.7.7.2), encoded by WP_093259580.1.
- FMN + H+ + NADH -> Reduced FMN + NAD+ in the cytosol. FMN reductase (EC 1.5.1.42), encoded by WP_093258087.1 or WP_093258573.1 or WP_093260920.1 or WP_093261504.1 or WP_093261525.1.
- FMN + H+ + NADPH -> Reduced FMN + NADP+ in the cytosol. FMN reductase (EC 1.5.1.39), encoded by WP_093258573.1 or WP_093260920.1 or WP_093261504.1 or WP_093261525.1.
- L-Aspartate + H+ -> Beta-Alanine + CO2 in the cytosol. Aspartate 1-decarboxylase (EC 4.1.1.15), encoded by WP_093258213.1 or WP_093259080.1.
- Beta-Alanine + ATP + (R)-Pantoate -> AMP + H+ + (R)-Pantothenate + Diphosphate in the cytosol. Pantothenate synthase (EC 6.3.2.1), encoded by WP_093258214.1.
- ATP + (R)-Pantothenate -> D-4'-Phosphopantothenate + ADP + H+ in the cytosol. Pantothenate kinase (EC 2.7.1.33), encoded by WP_093258211.1 or WP_093259054.1.
- D-4'-Phosphopantothenate + CTP + L-Cysteine -> N-((R)-4-Phosphopantothenoyl)-L-cysteine + CMP + H+ + Diphosphate in the cytosol. Phosphopantothenate-cysteine ligase (EC 6.3.2.5), encoded by WP_093260061.1.
- N-((R)-4-Phosphopantothenoyl)-L-cysteine + H+ -> CO2 + Pantetheine 4'-phosphate in the cytosol. Phosphopantothenoylcysteine decarboxylase (EC 4.1.1.36), encoded by WP_093260061.1.
- ATP + H+ + Pantetheine 4'-phosphate -> Dephospho-CoA + Diphosphate in the cytosol. Pantetheine-phosphate adenylyltransferase (EC 2.7.7.3), encoded by WP_093257339.1.
- ATP + Dephospho-CoA -> ADP + CoA + H+ in the cytosol. Dephospho-CoA kinase (EC 2.7.1.24), encoded by WP_093260252.1.
- L-Aspartate + Fumarate -> H+ + Iminoaspartate + Succinate in the cytosol. L-aspartate oxidase (EC 1.5.99), encoded by WP_093258212.1.
- Dihydroxyacetone phosphate + Iminoaspartate -> 2 H2O + Phosphate + Quinolinate in the cytosol. Quinolinate synthase (EC 2.5.1.72), encoded by WP_093259895.1.
- 2 H+ + 5-Phospho-alpha-D-ribose 1-diphosphate + Quinolinate -> CO2 + Nicotinate D-ribonucleotide + Diphosphate in the cytosol. Nicotinate-nucleotide diphosphorylase (carboxylating) (EC 2.4.2.19), no gene assigned.
- L-Cysteine + Dethiobiotin -> L-Alanine + Biotin + 2 H+ in the cytosol. Biotin synthase (ala-L producing), encoded by WP_093257528.1.
- Dethiobiotin + 2 Sulfur <-> Biotin + Hydrogen sulfide in the cytosol. Biotin synthase (EC 2.8.1.6), encoded by WP_093257528.1.
- ATP + Cobinamide + H+ <-> Adenosyl cobinamide + Inorganic triphosphate in the cytosol. Cobinamide adenyltransferase (EC 2.5.1.17), encoded by WP_093260543.1.
- ATP + Cob(I)alamin + H+ <-> Adenosylcobalamin + Inorganic triphosphate in the cytosol. Cob(I)alamin adenosyltransferase (EC 2.5.1.17), encoded by WP_093260543.1.
- ATP + Cobinamide + H2O -> Adenosyl cobinamide + Phosphate + Diphosphate in the cytosol. Cobinamide adenyltransferase, no gene assigned.
- ATP + Cob(I)alamin + H2O -> Adenosylcobalamin + Phosphate + Diphosphate in the cytosol. Cob(I)alamin adenosyltransferase (EC 2.5.1.17), no gene assigned.
- D-Ribulose 5-phosphate -> 3,4-dihydroxy-2-butanone 4-phosphate + Formate + H+ in the cytosol. 3,4-Dihydroxy-2-butanone-4-phosphate synthase (EC 4.1.99.12), no gene assigned.
- D-Erythrose 4-phosphate + H2O + NAD+ <-> 4-Phospho-D-erythronate + 2 H+ + NADH in the cytosol. Erythrose 4-phosphate dehydrogenase (EC 1.2.1.72), no gene assigned.
- 4-Phospho-D-erythronate + NAD+ <-> H+ + NADH + 2-Oxo-3-hydroxy-4-phosphobutanoate in the cytosol. Erythronate 4-phosphate (4per) dehydrogenase (EC 1.1.1.290), no gene assigned.
- ATP + GDP -> AMP + H+ + Guanosine 3',5'-bis(diphosphate) in the cytosol. GDP diphosphokinase (EC 2.7.6.5), encoded by WP_093258049.1.
- H2O + Guanosine 3',5'-bis(diphosphate) -> GDP + Diphosphate in the cytosol. Guanosine-3',5'-bis(diphosphate) 3'-diphosphatase (EC 3.1.7.2), encoded by WP_093257872.1 or WP_093258049.1.
- Reduced glutathione + H2O -> Cys-Gly + L-Glutamate in the periplasm. Glutathione hydralase (periplasmic) (EC 3.4.19, 3.4.19.13), encoded by WP_093259261.1.
- GTP + H2O -> 2-Amino-4-hydroxy-6-(erythro-1,2,3-trihydroxypropyl)dihydropteridine triphosphate + Formate + H+ in the cytosol. GTP cyclohydrolase I (EC 3.5.4.16), encoded by WP_093258224.1.
- 2-Amino-4-hydroxy-6-(erythro-1,2,3-trihydroxypropyl)dihydropteridine triphosphate + H2O -> Dihydroneopterin monophosphate + H+ + Diphosphate in the cytosol. Dihydroneopterin triphosphate pyrophosphatase (EC 3.6.1.67), encoded by WP_093257696.1 or WP_093258398.1 or WP_093259774.1 or WP_093260742.1 or WP_093261216.1 or WP_093262593.1 or WP_093263297.1.
- Dihydroneopterin monophosphate + H2O -> Dihydroneopterin + Phosphate in the cytosol. Dihydroneopterin monophosphate dephosphorylase (EC 3.6.1.-), encoded by WP_093258398.1 or WP_093258705.1 or WP_093260609.1 or WP_093261216.1 or WP_093262593.1.
- Dihydroneopterin <-> 6-hydroxymethyl dihydropterin + Glycolaldehyde in the cytosol. Dihydroneopterin aldolase reversible (EC 4.1.2.25), encoded by WP_093258221.1.
- 6-hydroxymethyl dihydropterin + ATP -> 6-hydroxymethyl-dihydropterin pyrophosphate + AMP + H+ in the cytosol. 6-hydroxymethyl-dihydropterin pyrophosphokinase (EC 2.7.6.3), no gene assigned.
- ATP + GTP -> AMP + Guanosine 3'-diphosphate 5'-triphosphate + H+ in the cytosol. GTP diphosphokinase (EC 2.7.6.5), encoded by WP_093261926.1.
- Guanosine 3'-diphosphate 5'-triphosphate + H2O -> GTP + Diphosphate in the cytosol. Guanosine 3'-diphosphate 5'-triphosphate 3'-diphosphatase (EC 3.1.7.2), encoded by WP_093257872.1 or WP_093258049.1.
- 4-Methyl-5-(2-hydroxyethyl)-thiazole + ATP -> 4-Methyl-5-(2-phosphoethyl)-thiazole + ADP + H+ in the cytosol. Hydroxyethylthiazole kinase (EC 2.7.1.50), no gene assigned.
- 4-Amino-5-hydroxymethyl-2-methylpyrimidine + ATP -> 4-Amino-2-methyl-5-phosphomethylpyrimidine + ADP + H+ in the cytosol. Hydroxymethylpyrimidine kinase (ATP) (EC 2.7.1.49), encoded by WP_093257346.1 or WP_093258491.1 or WP_093262673.1.
- Chorismate <-> Isochorismate in the cytosol. Isochorismate synthase (EC 5.4.4.2), encoded by WP_093260831.1.
- H2O + Isochorismate -> 2,3-Dihydro-2,3-dihydroxybenzoate + Pyruvate in the cytosol. Isochorismatase (EC 3.3.2.1), no gene assigned.
- 2,3-Dihydro-2,3-dihydroxybenzoate + NAD+ <-> 2,3-Dihydroxybenzoate + H+ + NADH in the cytosol. 2,3-dihydro-2,3-dihydroxybenzoate dehydrogenase (EC 1.3.1.28), no gene assigned.
- 2,3-Dihydroxybenzoate + ATP -> (2,3-Dihydroxybenzoyl)adenylate + Diphosphate in the cytosol. 2,3-dihydroxybenzoate adenylate synthase (EC 2.7.7.58), no gene assigned.
- 3 (2,3-Dihydroxybenzoyl)adenylate + 3 L-seryl-AMP -> 6 AMP + Enterochelin + 9 H+ in the cytosol. Enterochelin synthase, encoded by WP_093257220.1 or WP_093259807.1 or WP_093261290.1.
- 3 (2,3-Dihydroxybenzoyl)adenylate + 3 L-seryl-AMP -> 6 AMP + Enterochelin + 6 H+ in the cytosol. Enterochelin synthase, encoded by WP_093257220.1.
- 3-Methyl-2-oxobutanoate + H2O + 5,10-Methylenetetrahydrofolate -> 2-Dehydropantoate + 5,6,7,8-Tetrahydrofolate in the cytosol. 3-methyl-2-oxobutanoate hydroxymethyltransferase (EC 2.1.2.11), encoded by WP_093259835.1.
- 2-Dehydropantoate + H+ + NADPH -> NADP+ + (R)-Pantoate in the cytosol. 2-dehydropantoate 2-reductase (EC 1.1.1.169), encoded by WP_093259393.1 or WP_093263119.1.
- H2O + NAD+ -> AMP + 2 H+ + NMN in the cytosol. NAD diphosphatase (EC 3.6.1.9), encoded by WP_093257412.1 or WP_093257663.1.
- ATP + H+ + NMN -> NAD+ + Diphosphate in the cytosol. Nicotinamide-nucleotide adenylyltransferase (EC 2.7.7.18), encoded by WP_093257696.1.
- ATP + NAD+ -> ADP + H+ + NADP+ in the cytosol. NAD kinase (EC 2.7.1.23), encoded by WP_093261850.1.
- H2O + NAD+ -> ADPribose + H+ + Nicotinamide in the cytosol. NAD nucleosidase (EC 3.5.1.-), no gene assigned.
- H2O + Nicotinamide -> Nicotinate + Ammonium in the cytosol. Nicotinamidase (EC 3.5.1.19), encoded by WP_093258430.1 or WP_093259417.1.
- ATP + H2O + Nicotinate + 5-Phospho-alpha-D-ribose 1-diphosphate -> ADP + Nicotinate D-ribonucleotide + Phosphate + Diphosphate in the cytosol. Nicotinic acid mononucleotide pyrophosphorylase (EC 6.3.4.21), encoded by WP_093259418.1.
- ATP + Deamino-NAD+ + Ammonium -> AMP + H+ + NAD+ + Diphosphate in the cytosol. NAD synthase (nh3) (EC 6.3.1.5), encoded by WP_093259838.1.
- ATP + N Ribosylnicotinamide C11H15N2O5 -> ADP + H+ + NMN in the cytosol. Ribosylnicotinamide kinase (EC 2.7.1.22), encoded by WP_093261106.1.
- ATP + H+ + L-Serine <-> Diphosphate + L-seryl-AMP in the cytosol. (L-seryl)adenylate synthase, encoded by WP_093256815.1.
- 5'-Deoxyadenosine + H2O -> 5'-deoxyribose + Adenine in the cytosol. 5'-deoxyadenosine nuclosidase, no gene assigned.
- [2Fe-2S] iron-sulfur cluster + S-Adenosyl-L-methionine + Dethiobiotin -> [2Fe-1S] desulfurated iron-sulfur cluster + Biotin + 5'-Deoxyadenosine + H+ + L-Methionine in the cytosol. Biotin synthase, no gene assigned.
- [2Fe-1S] desulfurated iron-sulfur cluster + IscS with bound sulfur + IscU scaffold protein -> 4 H+ + IscS sulfur acceptor protein + IscU with bound [2Fe-2S] cluster in the cytosol. ISC [2Fe-2S] regeneration, encoded by WP_093257421.1 and WP_093261781.1.
- L-Cysteine + IscS sulfur acceptor protein -> L-Alanine + IscS with bound sulfur in the cytosol. ISC Cysteine desulfuration, encoded by WP_093257421.1 or WP_093259900.1.
- 4 H+ + IscU with bound [2Fe-2S] cluster -> [2Fe-2S] iron-sulfur cluster + IscU scaffold protein in the cytosol. ISC [2Fe-2S] Transfer, encoded by WP_093257421.1 and WP_093261781.1.

Genes: WP_093259346.1, WP_093263705.1, WP_093261904.1, WP_093258480.1, WP_093261449.1, WP_093256817.1, WP_093258852.1, WP_093261078.1, WP_093259965.1, WP_093260914.1, WP_093256832.1, WP_093262330.1, WP_093258213.1, WP_093259080.1, WP_093258212.1, WP_093257528.1, WP_093260543.1, WP_093257898.1, WP_093259661.1, WP_093262793.1, WP_093259586.1, WP_093264312.1, WP_093258221.1, WP_093258223.1, WP_093260504.1, WP_093260225.1, WP_093257787.1, WP_093260248.1, WP_093258398.1, WP_093258705.1, WP_093260609.1, WP_093261216.1, WP_093262593.1, WP_093257696.1, WP_093259774.1, WP_093260742.1, WP_093263297.1, WP_093260252.1, WP_093259393.1, WP_093263119.1, WP_093259546.1, WP_093262354.1, WP_093257220.1, WP_093259807.1, WP_093261290.1, WP_093262415.1, WP_093259580.1, WP_093258087.1, WP_093258573.1, WP_093260920.1, WP_093261504.1, WP_093261525.1, WP_093258771.1, WP_093258049.1, WP_093257872.1, WP_093261467.1, WP_093258766.1, WP_093257368.1, WP_093257820.1, WP_093262434.1, WP_093264558.1, WP_093259261.1, WP_093258224.1, WP_093261926.1, WP_093258767.1, WP_093257346.1, WP_093258491.1, WP_093262673.1, WP_093260384.1, WP_093257421.1, WP_093261781.1, WP_093260831.1, WP_093259900.1, WP_093258353.1, WP_093259547.1, WP_093258962.1, WP_093259173.1, WP_093259835.1, WP_093257412.1, WP_093257663.1, WP_093261850.1, WP_093259838.1, WP_093259418.1, WP_093258430.1, WP_093259417.1, WP_093258796.1, WP_093260029.1, WP_093258981.1, WP_093260815.1, WP_093258214.1, WP_093258983.1, WP_093259056.1, WP_093258501.1, WP_093258211.1, WP_093259054.1, WP_093258769.1, WP_093260061.1, WP_093262344.1, WP_093257339.1, WP_093259895.1, WP_093261679.1, WP_093260082.1, WP_093260086.1, WP_093261106.1, WP_093256815.1, WP_093262851.1, WP_093260813.1, WP_093261074.1, WP_093259229.1, WP_093260019.1, WP_093264117.1, WP_093257348.1, WP_093260027.1, WP_093258768.1, WP_093264658.1

Subsystem: Cofactor and Prosthetic Group Biosynthesis